Organism: Rattus norvegicus (translated from human by orthology)

Regulation collected from pathway and interaction resources:
1. Gata1 (Erythroid transcription factor) induces transcription of [this gene product] [ENCODE-proximal, ExTRI, GEREDB, NTNU.Curated; PMID 16483317, 9168923]
2. Foxp3 regulates transcription of [this gene product] [HTRIdb; PMID 20554955]
3. Yy1 represses transcription of [this gene product] [Pavlidis2021; PMID 9038208]

Target: Cpox
Identifier: Q3B7D0
Protein name: Oxygen-dependent coproporphyrinogen-III oxidase, mitochondrial